Organism: Hoylesella shahii DSM 15611 = JCM 12083. Proteins placed by automatic annotation (unreviewed entries).

Member: tRNA (guanine(46)-N(7))-methyltransferase (EC 2.1.1.33). Genes: trmB (EJ73_01646, A0A318HSN4)
  guanosine(46) in tRNA + S-adenosyl-L-methionine = N(7)-methylguanosine(46) in tRNA + S-adenosyl-L-homocysteine [RHEA:42708]

Pathway: N(7)-methylguanine-tRNA biosynthesis (trna modification) in Hoylesella shahii DSM 15611 = JCM 12083.
